Malonyl-CoA biosynthesis in Stenotrophomonas maltophilia K279a

Class: Lipid metabolism. Proteins placed by automatic annotation (unreviewed entries).

Sub-pathway: malonyl-CoA from acetyl-CoA
Step 1 of 1: biotin carboxylase (EC 6.3.4.14). Genes: accC (Smlt4241, B2FJN7)
  N(6)-biotinyl-L-lysyl-[protein] + hydrogencarbonate + ATP = N(6)-carboxybiotinyl-L-lysyl-[protein] + ADP + phosphate + H(+) [RHEA:13501]
